Pentose phosphate pathway in Hyphomicrobium sulfonivorans WDL6
Subsystem of EMBL GEMs Hyphomicrobium sulfonivorans WDL6, a genome-scale metabolic model of Hyphomicrobium sulfonivorans WDL6. It holds 5 reactions and 6 genes.
The model file names no subsystems; reactions are grouped by the subsystem or pathway that their identifiers have in BiGG, VMH, KEGG or MetaCyc, so a group may be only a fragment of its pathway.

1. Ribose-5-phosphate isomerase, EC 5.3.1.6
   Alpha-D-Ribose 5-phosphate <=> D-Ribulose 5-phosphate  (cytosol)
   Genes: WP_068462538.1

2. Ribulose 5-phosphate 3-epimerase, EC 5.1.3.1
   D-Ribulose 5-phosphate <=> D-Xylulose 5-phosphate  (cytosol)
   Genes: WP_068459512.1

3. Transketolase, EC 2.2.1.1
   Alpha-D-Ribose 5-phosphate + D-Xylulose 5-phosphate <=> Glyceraldehyde 3-phosphate + Sedoheptulose 7-phosphate  (cytosol)
   Genes: WP_068461578.1 or (WP_068463681.1 and WP_068463684.1)

4. Transaldolase, EC 2.2.1.2
   Glyceraldehyde 3-phosphate + Sedoheptulose 7-phosphate <=> D-Erythrose 4-phosphate + D-Fructose 6-phosphate  (cytosol)
   Genes: WP_068461344.1

5. Transketolase, EC 2.2.1.1
   D-Erythrose 4-phosphate + D-Xylulose 5-phosphate <=> D-Fructose 6-phosphate + Glyceraldehyde 3-phosphate  (cytosol)
   Genes: WP_068461578.1 or (WP_068463681.1 and WP_068463684.1)

Genes: WP_068459512.1, WP_068462538.1, WP_068461344.1, WP_068461578.1, WP_068463681.1, WP_068463684.1